D-Amino acid metabolism - Comamonas odontotermitis
KEGG pathway codo00470
Organism: Comamonas odontotermitis (Prokaryotes > Bacteria > Betaproteobacteria > Comamonas)
Derived from the reference map by orthology, which does not show that the pathway is active here.
Class: Metabolism > Metabolism of other amino acids

[Hydroxyproline degradation, trans-4-hydroxy-L-proline => 2-oxoglutarate (module M00948, partly present)]
Step 1: Hydroxyproline <=> cis-4-Hydroxy-D-proline (R03296, EC 5.1.1.8). Catalysed by 4-hydroxyproline epimerase: LAD35_11560.
Step 2: cis-4-Hydroxy-D-proline => 1-Pyrroline-4-hydroxy-2-carboxylate. Reaction R11428. No gene is listed for this step.
Step 3: 1-Pyrroline-4-hydroxy-2-carboxylate => 2,5-Dioxopentanoate. 1-Pyrroline-4-hydroxy-2-carboxylate + H2O <=> 2,5-Dioxopentanoate + Ammonia (R02280, EC 3.5.4.22). Catalysed by 1-pyrroline-4-hydroxy-2-carboxylate deaminase: LAD35_11535.
Step 4: 2,5-Dioxopentanoate => 2-Oxoglutarate. Reaction R00264. No gene is listed for this step.

[Further reactions]
* D-Arginine => 5-Guanidino-2-oxopentanoate. D-Arginine + Acceptor + H2O <=> 5-Guanidino-2-oxopentanoate + Ammonia + Reduced acceptor (R11018, EC 1.4.99.6). Catalysed by D-arginine dehydrogenase: LAD35_19395.
* L-Alanine <=> D-Alanine (R00401, EC 5.1.1.1). Catalysed by alanine racemase: alr (LAD35_01495).
* D-Alanine => D-Alanyl-D-alanine. ATP + 2 D-Alanine <=> ADP + Orthophosphate + D-Alanyl-D-alanine (R01150, EC 6.3.2.4). Catalysed by D-alanine-D-alanine ligase: LAD35_03165.
* L-Aspartate <=> D-Aspartate (R00491, EC 5.1.1.13). Catalysed by aspartate racemase: LAD35_00680.
* D-Glutamine => D-Glutamate. D-Glutamine + H2O <=> D-Glutamate + Ammonia (R01579, EC 3.5.1.38). Catalysed by glutamin-(asparagin-)ase: LAD35_18455.
* D-Glutamate => UDP-N-acetylmuramoyl-L-alanyl-D-glutamate. ATP + UDP-N-acetylmuramoyl-L-alanine + D-Glutamate <=> ADP + Orthophosphate + UDP-N-acetylmuramoyl-L-alanyl-D-glutamate (R02783, EC 6.3.2.9). Catalysed by UDP-N-acetylmuramoylalanine--D-glutamate ligase: murD (LAD35_03145).
* L-Glutamate <=> D-Glutamate (R00260, EC 5.1.1.3). Catalysed by glutamate racemase: murI (LAD35_15845).
* D-Phenylalanine => Phenylpyruvate. D-Phenylalanine + H2O + Quinone <=> Phenylpyruvate + Ammonia + Hydroquinone (R01374, EC 1.4.5.1). Catalysed by D-amino-acid dehydrogenase: LAD35_00670, LAD35_01245, LAD35_12760, LAD35_14165.
* LL-2,6-Diaminoheptanedioate <=> meso-2,6-Diaminoheptanedioate (R02735, EC 5.1.1.7). Catalysed by diaminopimelate epimerase: dapF (LAD35_03070).
* meso-2,6-Diaminoheptanedioate => L-Lysine. meso-2,6-Diaminoheptanedioate <=> L-Lysine + CO2 (R00451, EC 4.1.1.20). Catalysed by diaminopimelate decarboxylase: lysA (LAD35_04260).
